Murein Recycling in Streptomyces roseoverticillatus NRRL B 3500
Subsystem of EMBL GEMs Streptomyces roseoverticillatus NRRL B 3500, a genome-scale metabolic model of Streptomyces roseoverticillatus NRRL B 3500. It holds 10 reactions and 10 genes.
The model file names no subsystems; reactions are grouped by the subsystem or pathway that their identifiers have in BiGG, VMH, KEGG or MetaCyc, so a group may be only a fragment of its pathway.

1. D-alanine-D-alanine dipeptidase (ALAALAD), EC 3.4.13.22
   D-Alanyl-D-alanine + H2O → 2 D-Alanine  (cytosol)
   Genes: WP_030365465.1 or WP_078660399.1

2. Murein D,D-endopeptidase (murein5px4p) (periplasm) (MDDEP3pp)
   H2O + Two disacharide linked murein units, pentapeptide crosslinked tetrapeptide (A2pm->D-ala) (middle of chain) → Two linked disacharide pentapeptide and tetrapeptide murein units (uncrosslinked, middle of chain)  (periplasm)
   Genes: WP_030369716.1 or WP_078660292.1

3. Murein D,D-endopeptidase (murein4px4px4p) (periplasm) (MDDEP4pp)
   H2O + Three disacharide linked murein units (tetrapeptide crosslinked tetrapeptide (A2pm->D-ala) & tetrapeptide corsslinked tetrapeptide (A2pm->D-ala)) (middle of chain) → Three disacharide linked murein units (tetrapeptide crosslinked tetrapeptide (A2pm->D-ala), one uncrosslinked tetrapaptide) (middle of chain)  (periplasm)
   Genes: WP_030369716.1 or WP_078660292.1

4. Murein lytic transglycosylase (murein4px4p4p) (periplasm) (MLTGY4pp)
   Three disacharide linked murein units (tetrapeptide crosslinked tetrapeptide (A2pm->D-ala), one uncrosslinked tetrapaptide) (middle of chain) → N-Acetyl-D-glucosamine(anhydrous)N-Acetylmuramyl-tetrapeptide + Two disacharide linked murein units, tetrapeptide corsslinked tetrapeptide (A2pm->D-ala) (middle of chain)  (periplasm)
   Genes: WP_043189472.1

5. N-Acetyl-D-glucosamine(anhydrous)N-Acetylmuramyl-tetrapeptide amidase (periplasm) (AGM4PApp)
   N-Acetyl-D-glucosamine(anhydrous)N-Acetylmuramyl-tetrapeptide + H2O → L-alanine-D-glutamate-meso-2,6-diaminoheptanedioate-D-alanine + N-Acetyl-D-glucosamine(anhydrous)N-Acetylmuramic acid  (periplasm)

6. Murein D,D-endopeptidase (murein4px4p) (periplasm) (MDDEP1pp)
   H2O + Two disacharide linked murein units, tetrapeptide corsslinked tetrapeptide (A2pm->D-ala) (middle of chain) → Two linked disacharide tetrapeptide murein units (uncrosslinked, middle of chain)  (periplasm)
   Genes: WP_030369716.1 or WP_078660292.1

7. Murein lytic transglycosylase (murein4p4p) (periplasm) (MLTGY1pp)
   Two linked disacharide tetrapeptide murein units (uncrosslinked, middle of chain) → 2 N-Acetyl-D-glucosamine(anhydrous)N-Acetylmuramyl-tetrapeptide  (periplasm)
   Genes: WP_043189472.1

8. Murein L,D-endopeptidase (murein3px3p) (periplasm) (MLDEP1pp)
   H2O + Two disacharide linked murein units, tripeptide crosslinked tripeptide (A2pm->A2pm) (middle of chain) → Two linked disacharide tripeptide murein units (uncrosslinked, middle of chain)  (periplasm)
   Genes: WP_030364507.1 or WP_030367409.1 or WP_030368626.1 or WP_030369812.1 or WP_043190482.1

9. Murein lytic transglycosylase (murein3p3p) (periplasm) (MLTGY3pp)
   Two linked disacharide tripeptide murein units (uncrosslinked, middle of chain) → 2 N-Acetyl-D-glucosamine(anhydrous)N-Acetylmuramyl-tripeptide  (periplasm)
   Genes: WP_043189472.1

10. N-Acetyl-D-glucosamine(anhydrous)N-Acetylmuramyl-tripeptide amidase (periplasm) (AGM3PApp)
   N-Acetyl-D-glucosamine(anhydrous)N-Acetylmuramyl-tripeptide + H2O → L-alanine-D-glutamate-meso-2,6-diaminoheptanedioate + N-Acetyl-D-glucosamine(anhydrous)N-Acetylmuramic acid  (periplasm)

Genes: WP_030365465.1, WP_078660399.1, WP_030369716.1, WP_078660292.1, WP_030364507.1, WP_030367409.1, WP_030368626.1, WP_030369812.1, WP_043190482.1, WP_043189472.1